adenylosuccinate lyase deficiency pathway
Rattus rattus, Rat Genome Database Pathway Ontology annotations

An autosomal recessive condition resulting from alteration in the de novo purine biosynthetic pathway.

Identifier: PW:0002276
Parent terms: is a inborn error of purine-pyrimidine metabolism pathway
Evidence codes: ISO sequence orthology

Genes annotated directly: ISO from SMPDB (35):
- Xdh (xanthine dehydrogenase)
- Gucy1a2 (guanylate cyclase 1 soluble subunit alpha 2)
- Pde10a (phosphodiesterase 10A)
- Entpd5 (ectonucleoside triphosphate diphosphohydrolase 5)
- Nudt2 (nudix hydrolase 2)
- Dguok (deoxyguanosine kinase)
- Gart (phosphoribosylglycinamide formyltransferase, phosphoribosylglycinamide synthetase, phosphoribosylaminoimidazole synthetase)
- Aprt (adenine phosphoribosyltransferase)
- Nme6 (NME/NM23 nucleoside diphosphate kinase 6)
- Prps1l1 (phosphoribosyl pyrophosphate synthetase 1 like 1)
- Ppat (phosphoribosyl pyrophosphate amidotransferase)
- Adsl (adenylosuccinate lyase)
- Entpd8 (ectonucleoside triphosphate diphosphohydrolase 8)
- Impdh1 (inosine monophosphate dehydrogenase 1)
- Pnp (purine nucleoside phosphorylase)
- Rrm2 (ribonucleotide reductase regulatory subunit M2)
- Itpa (inosine triphosphatase)
- Nt5c2 (5'-nucleotidase, cytosolic II)
- Rrm1 (ribonucleotide reductase catalytic subunit M1)
- Atad1 (ATPase family AAA domain containing 1)
- Pde4d (phosphodiesterase 4D)
- Paics (phosphoribosylaminoimidazole carboxylase and phosphoribosylaminoimidazolesuccinocarboxamide synthase)
- Atic (5-aminoimidazole-4-carboxamide ribonucleotide formyltransferase/IMP cyclohydrolase)
- Gmps (guanosine monophosphate synthase)
- Adss2 (adenylosuccinate synthase 2)
- Gda (guanine deaminase)
- Gucy1b1 (guanylate cyclase 1 soluble subunit beta 1)
- Ampd1 (adenosine monophosphate deaminase 1)
- Nudt5 (nudix hydrolase 5)
- Ada (adenosine deaminase)
- Adcy10 (adenylate cyclase 10)
- Ak1 (adenylate kinase 1)
- Gmpr (guanosine monophosphate reductase)
- Hprt1 (hypoxanthine phosphoribosyltransferase 1)
- Pfas (phosphoribosylformylglycinamidine synthase)
